Organism: Erigeron canadensis
Source: MapMan bin assignment (PLAZA 5.0)

Protein complex (14):
ECA232G3143, ECA234G0557, ECA234G1778, ECA234G4594, ECA234G4844, ECA238G4778, ECA240G3320, ECA240G4489, ECA246G0015, ECA246G0178, ECA246G1643, ECA246G2326, ECA246G3963, ECA247G3703

Protein (2):
ECA233G4401, ECA248G2155

Factor (14):
ECA232G1560, ECA233G4098, ECA234G3652, ECA234G4314, ECA236G2100, ECA236G3775, ECA236G3924, ECA240G3068, ECA246G2712, ECA246G3315, ECA246G4760, ECA247G1227, ECA248G0325, ECA248G0761

MapMan bin: Multi-process regulation > SnRK1-kinase regulatory system
Identifier: 27.3
Parent bin: Multi-process regulation
Child terms with annotated genes: Multi-process regulation > SnRK1-kinase regulatory system > SnRK1 protein kinase complex (14); Multi-process regulation > SnRK1-kinase regulatory system > SnRK1-activating protein kinase (GRIK) (2); Multi-process regulation > SnRK1-kinase regulatory system > SnRK1-interacting factor (FLZ) (14)
